Organism: Aegilops tauschii
Source: MapMan bin assignment (PLAZA 5.0)

Genes assigned to this bin (3):
- AET5Gv21031500
- AET5Gv20492800
- AET0Gv20168300

MapMan bin: Chromatin organisation > post-translational histone modification > PRC1 bifunctional histone ubiquitination and methylation reader complex > associated factors > methylation reader (SHL/EBS)
Identifier: 12.3.6.2.1
Parent bin: Chromatin organisation > post-translational histone modification > PRC1 bifunctional histone ubiquitination and methylation reader complex > associated factors
